FMN biosynthesis in Paracellulophaga baltica

Class: Cofactor biosynthesis. Proteins placed by automatic annotation (unreviewed entries).

Sub-pathway: FMN from riboflavin (ATP route)
Step 1 of 1: riboflavin kinase (EC 2.7.1.26); FAD synthase (EC 2.7.7.2). Genes: SAMN04487992_101409 (A0A1G7D8H5)
  riboflavin + ATP = FMN + ADP + H(+) [RHEA:14357]
  FMN + ATP + H(+) = FAD + diphosphate [RHEA:17237]
